A KEGG organism pathway
Organism: Corynebacterium pseudotuberculosis Ft_2193/67 (Prokaryotes > Bacteria > Actinomycetota > Corynebacterium)
The steps and any description are KEGG's general ones. This genome's genes are matched to them by orthology.

Interactions and regulation (reference wiring, genes placed by orthology)
Key: -> activation, -| inhibition, => induced expression, =| repressed expression, --- binding, -+- dissociation, ..> indirect effect, -/- lost interaction, ... state change.
CPTC_01802 [ptsI] -> CPTC_01806 [ptsH] (phosphorylation)
CPTC_01806 [ptsH] -> CPTC_00542 [crr]; CPTC_00543 [nagE]; CPTC_01490 [bglF]; the complex of CPTC_00585 [ulaA] + CPTC_00586 [ulaC]; CPTC_01897 [manP] (phosphorylation)
CPTC_00542 [crr] is linked to D-Glucose 6-phosphate (relation type not given)
CPTC_00543 [nagE] is linked to N-Acetyl-D-glucosamine 6-phosphate (relation type not given)
CPTC_00542 [crr] is linked to Maltose 6'-phosphate/D-Glucose 6-phosphate (relation type not given)
CPTC_01490 [bglF] is linked to Arbutin 6-phosphate/Salicin 6-phosphate (relation type not given)
CPTC_00542 [crr] is linked to Arbutin 6-phosphate/Salicin 6-phosphate/6-Phospho-beta-D-glucosyl-(1,4)-D-glucose (relation type not given)
CPTC_00542 [crr] is linked to N-Acetylmuramic acid 6-phosphate (relation type not given)
CPTC_00542 [crr] is linked to alpha,alpha'-Trehalose 6-phosphate (relation type not given)
CPTC_01897 [manP] -> D-Mannose 6-phosphate (phosphorylation)
The complex of CPTC_00585 [ulaA] + CPTC_00586 [ulaC] is linked to L-Ascorbate 6-phosphate (relation type not given)
CPTC_01806 [ptsH] -> CPTC_01805 [fruA] (phosphorylation)
D-Glucose is linked to CPTC_00542 [crr] (relation type not given)
CPTC_01804 [fruK] is linked to beta-D-Fructose 1,6-bisphosphate (relation type not given)
N-Acetyl-D-glucosamine is linked to CPTC_00543 [nagE] (relation type not given)
Maltose/D-Glucose is linked to CPTC_00542 [crr] (relation type not given)
Arbutin/Salicin is linked to CPTC_01490 [bglF] (relation type not given)
Arbutin/Salicin/Cellobiose is linked to CPTC_00542 [crr] (relation type not given)
alpha,alpha-Trehalose is linked to CPTC_00542 [crr] (relation type not given)
N-Acetylmuramate is linked to CPTC_00542 [crr] (relation type not given)
D-Mannose -> CPTC_01897 [manP] (phosphorylation)
Ascorbate is linked to the complex of CPTC_00585 [ulaA] + CPTC_00586 [ulaC] (relation type not given)

Genes
CPTC_01802: Phosphoenolpyruvate-protein phosphotransferase of PTS system [K08483; EC 2.7.3.9]
CPTC_01806: Phosphocarrier protein of PTS system [K02784]
CPTC_00542: Phosphotransferase system IIC components, glucose/maltose/N-acetylglucosamine-specific [K02777; EC 2.7.1.-]
CPTC_00543: PTS system, N-acetylglucosamine-specific IIA component / PTS system, N-acetylglucosamine-specific IIB component / PTS system, N-acetylglucosamine-specific IIC component [K02804; EC 2.7.1.193]
CPTC_01490: phosphotransferase system IIC component, glucose/maltose/N-acetylglucosamine-specific [K02757; EC 2.7.1.-]
CPTC_01897: PTS system, mannose-specific IIB component / PTS system, mannose-specific IIC component / PTS system, mannose-specific IIA component [K25814; EC 2.7.1.191]
CPTC_00586: Putative phosphotransferase system protein [K02821; EC 2.7.1.194]
CPTC_00585: Putative integral membrane protein [K03475]
CPTC_01805: PTS system, fructose-specific IIA component / PTS system, fructose-specific IIB component / PTS system, fructose-specific IIC component [K02770; EC 2.7.1.202]
CPTC_01804: 1-phosphofructokinase [K00882; EC 2.7.1.56]

The pathway described above: Phosphotransferase system (PTS) - Corynebacterium pseudotuberculosis Ft_2193/67
KEGG pathway cpsf02060
Class: Environmental Information Processing > Membrane transport
